Pectin degradation in Sporothrix brasiliensis 5110

Class: Glycan metabolism. Proteins placed by automatic annotation (unreviewed entries).

Sub-pathway: 2-dehydro-3-deoxy-D-gluconate from pectin
Step 1 of 5: pectinesterase (EC 3.1.1.11). Genes: SPBR_01748 (A0A0C2IX30), SPBR_02420 (A0A0C2J171)
  [(1->4)-alpha-D-galacturonosyl methyl ester](n) + n H2O = [(1->4)-alpha-D-galacturonosyl](n) + n methanol + n H(+) [RHEA:22380]
